One subsystem of Minicystis-rosea (paromita98/RECONSTRUCTION-OF-GENOME-SCALE-METABOLIC-MODEL), a genome-scale metabolic model of Minicystis rosea: 4 reactions and 2 genes.

- H+ + 4-Oxalocrotonate → CO2 + Oxopent-4-enoate in the cytosol. 4-Oxalocrotonate carboxy-lyase (EC 4.1.1.77), no gene assigned. KEGG R02602; MetaNetX MNXR95044.
- H2O + NAD + 2-Hydroxymuconic semialdehyde ⇌ 2 H+ + NADH + 2-Hydroxymuconate in the cytosol. 2-Hydroxymuconate semialdehyde:NAD+ 6-oxidoreductase (EC 1.2.1.85), encoded by NZ_CP016211_1_13020387_13018873 or NZ_CP016211_1_6728941_6727532. MetaNetX MNXR100669.
- H+ + 2-Oxo-5-methyl-cis-muconate → CO2 + 2-Hydroxy-cis-hex-2,4-dienoate in the cytosol. 2-Oxo-5-methyl-cis-muconate carboxy-lyase (EC 4.1.1.77), no gene assigned. MetaNetX MNXR95045.
- H+ + (2Z)-5-oxohex-2-enedioate → CO2 + 2-keto-4-pentenoate in the cytosol. 4-oxalocrotonate carboxy-lyase (EC 4.1.1.77), no gene assigned.

Genes: NZ_CP016211_1_13020387_13018873, NZ_CP016211_1_6728941_6727532

Subsystem: 4-amino-3-hydroxybenzoate degradation